A KEGG organism pathway
Organism: Papio anubis (olive baboon) (Eukaryotes > Animals > Mammals > Primates)
Projected from a reference pathway through KEGG orthologs, so not all of it need apply to this organism.

[Reaction sequence 1]
(1) Pyruvate + Thiamin diphosphate => 2-(alpha-Hydroxyethyl)thiamine diphosphate. Pyruvate + Thiamin diphosphate <=> 2-(alpha-Hydroxyethyl)thiamine diphosphate + CO2 (R00014, EC 1.2.4.1). Catalysed by pyruvate dehydrogenase E1 component subunit alpha: PDHA2 (101007903), PDHA1 (101021972); pyruvate dehydrogenase E1 component subunit beta: PDHB (101012318).
(2) 2-(alpha-Hydroxyethyl)thiamine diphosphate + Enzyme N6-(lipoyl)lysine <=> [Dihydrolipoyllysine-residue acetyltransferase] S-acetyldihydrolipoyllysine + Thiamin diphosphate (R03270, EC 1.2.4.1). Catalysed by pyruvate dehydrogenase E1 component subunit alpha: PDHA2, PDHA1; pyruvate dehydrogenase E1 component subunit beta: PDHB.
(3) [Dihydrolipoyllysine-residue acetyltransferase] S-acetyldihydrolipoyllysine <=> Acetyl-CoA + Enzyme N6-(dihydrolipoyl)lysine. Acetyl-CoA + Enzyme N6-(dihydrolipoyl)lysine <=> CoA + [Dihydrolipoyllysine-residue acetyltransferase] S-acetyldihydrolipoyllysine (R02569, EC 2.3.1.12). Catalysed by pyruvate dehydrogenase E2 component (dihydrolipoyllysine-residue acetyltransferase): DLAT (101010313).
  Alternative to steps 1-3: Pyruvate => Acetyl-CoA. Pyruvate + CoA + NAD+ <=> Acetyl-CoA + CO2 + NADH + H+ (R00209, EC 1.2.1.104). Catalysed by pyruvate dehydrogenase E1 component subunit alpha: PDHA2, PDHA1; pyruvate dehydrogenase E1 component subunit beta: PDHB; dihydrolipoyl dehydrogenase: DLD (101026160); pyruvate dehydrogenase E2 component (dihydrolipoyllysine-residue acetyltransferase): DLAT.
(4) Enzyme N6-(dihydrolipoyl)lysine <=> Enzyme N6-(lipoyl)lysine. Enzyme N6-(dihydrolipoyl)lysine + NAD+ <=> Enzyme N6-(lipoyl)lysine + NADH + H+ (R07618, EC 1.8.1.4). Catalysed by dihydrolipoyl dehydrogenase: DLD.

[Further reactions]
  (S)-Malate <=> Pyruvate + CO2. (S)-Malate + NADP+ <=> Pyruvate + CO2 + NADPH + H+ (R00216, EC 1.1.1.40). Catalysed by malate dehydrogenase (oxaloacetate-decarboxylating)(NADP+): ME1 (101007893), ME3 (101012788).
  Oxaloacetate <=> (S)-Malate. (S)-Malate + NAD+ <=> Oxaloacetate + NADH + H+ (R00342, EC 1.1.1.37). Catalysed by malate dehydrogenase: MDH1 (101019100); malate dehydrogenase: MDH2 (101002779).
  Phosphoenolpyruvate => Pyruvate. ATP + Pyruvate <=> ADP + Phosphoenolpyruvate (R00200, EC 2.7.1.40). Catalysed by pyruvate kinase: PKM (101008966); pyruvate kinase isozymes R/L: PKLR (101016119).
  Acetyl phosphate => Acetate. Acetyl phosphate + H2O <=> Acetate + Orthophosphate (R00317, EC 3.6.1.7). Catalysed by acylphosphatase: ACYP2 (101016852), ACYP1 (101019528).
  Acetyl-CoA => Acetate. Acetyl-CoA + H2O <=> CoA + Acetate (R00227, EC 3.1.2.1). Catalysed by acetyl-CoA hydrolase: ACOT12 (101004670).
  Acetate <=> Acetyl adenylate. ATP + Acetate <=> Diphosphate + Acetyl adenylate (R00316, EC 6.2.1.1). Catalysed by acetyl-CoA synthetase: ACSS2 (101022846), ACSS1 (101025062).
  Acetyl adenylate <=> Acetyl-CoA. Acetyl adenylate + CoA <=> AMP + Acetyl-CoA (R00236, EC 6.2.1.1). Catalysed by acetyl-CoA synthetase: ACSS2, ACSS1.
  Acetyl-CoA => Acetoacetyl-CoA. 2 Acetyl-CoA <=> CoA + Acetoacetyl-CoA (R00238, EC 2.3.1.9). Catalysed by acetyl-CoA C-acetyltransferase: ACAT2 (101001737), ACAT1 (101019371).
  (S)-Malate <=> Pyruvate. (S)-Malate + NAD+ <=> Pyruvate + CO2 + NADH + H+ (R00214, EC 1.1.1.38). Catalysed by malate dehydrogenase (oxaloacetate-decarboxylating): ME2 (101018665).
  Pyruvate => Oxaloacetate. ATP + Pyruvate + HCO3- <=> ADP + Orthophosphate + Oxaloacetate (R00344, EC 6.4.1.1). Catalysed by pyruvate carboxylase: PC (101020636).
  Acetyl-CoA => Malonyl-CoA. ATP + Acetyl-CoA + HCO3- <=> ADP + Orthophosphate + Malonyl-CoA (R00742, EC 6.4.1.2). Catalysed by acetyl-CoA carboxylase / biotin carboxylase 2: ACACB (101012644); acetyl-CoA carboxylase / biotin carboxylase 1: ACACA (101015557).
  Phosphoenolpyruvate => Pyruvate. Nucleoside triphosphate + Pyruvate <=> NDP + Phosphoenolpyruvate (R02320, EC 2.7.1.40). Catalysed by pyruvate kinase: PKM; pyruvate kinase isozymes R/L: PKLR.
  Oxaloacetate <=> Phosphoenolpyruvate. GTP + Oxaloacetate <=> GDP + Phosphoenolpyruvate + CO2 (R00431, EC 4.1.1.32). Catalysed by phosphoenolpyruvate carboxykinase (GTP): PCK2 (101014172), PCK1 (101015152).
  Oxaloacetate <=> Phosphoenolpyruvate. ITP + Oxaloacetate <=> IDP + Phosphoenolpyruvate + CO2 (R00726, EC 4.1.1.32). Catalysed by phosphoenolpyruvate carboxykinase (GTP): PCK2, PCK1.
  (S)-Malate <=> Fumarate. (S)-Malate <=> Fumarate + H2O (R01082, EC 4.2.1.2). Catalysed by fumarate hydratase, class II: FH (101002993).
  (S)-Lactate <=> Pyruvate. (S)-Lactate + NAD+ <=> Pyruvate + NADH + H+ (R00703, EC 1.1.1.27). Catalysed by L-lactate dehydrogenase: LDHC (101003564), LDHAL6A (101004858), LDHB (101008658), 101013068, 101016963, 101026324, 103876889, LDHA (103877626), 116272566.
  Ethanol <=> Acetaldehyde. Ethanol + NADP+ <=> Acetaldehyde + NADPH + H+ (R00746, EC 1.1.1.2). Catalysed by alcohol dehydrogenase (NADP+): AKR1A1 (101000426).
  Acetaldehyde <=> Acetate. Acetaldehyde + NAD+ + H2O <=> Acetate + NADH + H+ (R00710, EC 1.2.1.3). Catalysed by aldehyde dehydrogenase (NAD+): ALDH1B1 (100998352), ALDH3A2 (101000694), ALDH2 (116268560); aldehyde dehydrogenase family 9 member A1: 101016128, ALDH9A1 (116268495); aldehyde dehydrogenase family 7 member A1: ALDH7A1 (101019039).
  Ethanol <=> Acetaldehyde. Ethanol + NAD+ <=> Acetaldehyde + NADH + H+ (R00754, EC 1.1.1.1). Catalysed by S-(hydroxymethyl)glutathione dehydrogenase / alcohol dehydrogenase: ADH5 (101012957); alcohol dehydrogenase 1/7: 101017122, 101017481, ADH7 (101018063), 110743301; alcohol dehydrogenase 6: ADH6 (101014386); alcohol dehydrogenase 4: ADH4 (101014044).
  (R)-S-Lactoylglutathione => (R)-Lactate. (R)-S-Lactoylglutathione + H2O <=> Glutathione + (R)-Lactate (R01736, EC 3.1.2.6). Catalysed by hydroxyacylglutathione hydrolase: HAGH (101017963).
  (R)-Lactaldehyde <=> Methylglyoxal. (R)-Lactaldehyde + NAD+ <=> Methylglyoxal + NADH + H+ (R02527, EC 1.1.1.79). Catalysed by glyoxylate/hydroxypyruvate reductase: GRHPR (101002778).
  (R)-S-Lactoylglutathione <=> Methylglyoxal. (R)-S-Lactoylglutathione <=> Glutathione + Methylglyoxal (R02530, EC 4.4.1.5). Catalysed by lactoylglutathione lyase: GLO1 (101012812).

[Compounds on the reference map, across all species]
Pyruvate; Acetyl-CoA; Acetate; Oxaloacetate; Succinate; Formate; Thiamin diphosphate; Phosphoenolpyruvate; Malonyl-CoA; Acetaldehyde; Fumarate; (S)-Malate; (S)-Lactate; Acetyl phosphate; (R)-Lactate; Acetoacetyl-CoA; (S)-Lactaldehyde; Ethanol; Methylglyoxal; (R)-Lactaldehyde; (R)-2-Hydroxybutane-1,2,4-tricarboxylate; (R)-2-Ethylmalate; alpha-Isopropylmalate; Acetylenedicarboxylate; (R)-S-Lactoylglutathione; 2-Hydroxyethylenedicarboxylate; 2-(alpha-Hydroxyethyl)thiamine diphosphate; Acetyl adenylate; 2-Propylmalate; Enzyme N6-(lipoyl)lysine; Enzyme N6-(dihydrolipoyl)lysine; [Dihydrolipoyllysine-residue acetyltransferase] S-acetyldihydrolipoyllysine

The pathway described above: Pyruvate metabolism - Papio anubis (olive baboon)
KEGG pathway panu00620
Class: Metabolism > Carbohydrate metabolism

[Modules complete in this genome]
  Pyruvate oxidation, pyruvate => acetyl-CoA (M00307)

[Related pathways]
  Glycolysis / Gluconeogenesis; Citrate cycle (TCA cycle); Fatty acid biosynthesis; Alanine, aspartate and glutamate metabolism; Glycine, serine and threonine metabolism; Valine, leucine and isoleucine biosynthesis; Glyoxylate and dicarboxylate metabolism; Propanoate metabolism; Butanoate metabolism; Nicotinate and nicotinamide metabolism
